RNA biosynthesis > RNA polymerase I-dependent transcription > basal transcription factor (TFIa/RRN3)
Schrenkiella parvula, MapMan bin assignment (PLAZA 5.0)

Identifier: 15.2.1
Parent bin: RNA biosynthesis > RNA polymerase I-dependent transcription

Genes assigned to this bin (1):
- Sp4g17040
